Glycine and Serine Metabolism in Lutibacter agarilyticus DSM 29150
Subsystem of EMBL GEMs Lutibacter agarilyticus DSM 29150, a genome-scale metabolic model of Lutibacter agarilyticus DSM 29150. It holds 8 reactions and 9 genes.
The model file names no subsystems; reactions are grouped by the subsystem or pathway that their identifiers have in BiGG, VMH, KEGG or MetaCyc, so a group may be only a fragment of its pathway.

1. Alanine glyoxylate aminotransferase  irreversible, EC 2.6.1.44
   L-Alanine + Glyoxylate <=> Glycine + Pyruvate  (cytosol)

2. Glycine hydroxymethyltransferase, reversible, EC 2.1.2.1
   L-Serine + 5,6,7,8-Tetrahydrofolate <=> Glycine + H2O + 5,10-Methylenetetrahydrofolate  (cytosol)
   Genes: WP_089380075.1

3. Glycine C-acetyltransferase, EC 2.3.1.37
   Acetyl-CoA + Glycine <=> L-2-Amino-3-oxobutanoate + CoA  (cytosol)
   Genes: WP_089380446.1 or WP_089381167.1

4. D-serine dehydrogenase
   NADP+ + D-Serine <=> 2-Aminomalonate semialdehyde + H+ + NADPH  (cytosol)
   Genes: WP_089380490.1

5. L-serine dehydrogenase, EC 1.1.1.276
   NADP+ + L-Serine <=> 2-Aminomalonate semialdehyde + H+ + NADPH  (cytosol)
   Genes: WP_089380490.1

6. Phosphoglycerate dehydrogenase, EC 1.1.1.95
   3-Phospho-D-glycerate + NAD+ => 3-Phosphohydroxypyruvate + H+ + NADH  (cytosol)
   Genes: WP_089379965.1 or WP_089380337.1

7. Phosphoserine transaminase, EC 2.6.1.52
   3-Phosphohydroxypyruvate + L-Glutamate => 2-Oxoglutarate + O-Phospho-L-serine  (cytosol)
   Genes: WP_089379966.1

8. L-serine deaminase, EC 4.3.1.19
   L-Serine => Ammonium + Pyruvate  (cytosol)
   Genes: WP_089382133.1 or WP_089382481.1

Genes: WP_089380490.1, WP_089380075.1, WP_089380446.1, WP_089381167.1, WP_089379965.1, WP_089380337.1, WP_089379966.1, WP_089382133.1, WP_089382481.1